Glycerophospholipid metabolism in Algoriphagus aquimarinus

Class: Membrane lipid metabolism. Proteins placed by automatic annotation (unreviewed entries).

Member: glycerol-3-phosphate dehydrogenase [NAD(P)(+)] (EC 1.1.1.94); glycerol-3-phosphate dehydrogenase (NAD(+)) (EC 1.1.1.8). Genes: gpsA (SAMN04489723_11226, A0A1I1BET5)
  sn-glycerol 3-phosphate + NAD(+) = dihydroxyacetone phosphate + NADH + H(+) [RHEA:11092]
  sn-glycerol 3-phosphate + NADP(+) = dihydroxyacetone phosphate + NADPH + H(+) [RHEA:11096]
